CTP biosynthesis via de novo pathway in Oryza sativa Japonica Group

Class: Pyrimidine metabolism. Proteins placed by automatic annotation (unreviewed entries).

Sub-pathway: CTP from UDP
Step 2 of 2: CTP synthase (glutamine hydrolyzing) (EC 6.3.4.2). Genes: Os12g0556600 (Q0IMP1), Q2QNR9, Os01g0654100 (Q5VPD3), Os05g0573300 (Q65XK2), Os01g0616900 (A0A0P0V5B4), Os05g0570400 (A0A0P0WQH1), Os05g0569700 (A0A0P0WQQ3)
  UTP + L-glutamine + ATP + H2O = CTP + L-glutamate + ADP + phosphate + 2 H(+) [RHEA:26426]

Not placed at a step:
Other members. Genes: B7EGG0, B7EGN9, B7EHT7, Os01g0965400 (Q5JJV9), Os04g0405800 (A0A0N7KJ06)
